# Methane metabolism - Pseudomonas simiae PCL1751
KEGG pathway pfw00680
Organism: Pseudomonas simiae PCL1751 (Prokaryotes > Bacteria > other Gammaproteobacteria > Pseudomonas)
Derived from the reference map by orthology, which does not show that the pathway is active here.
Class: Metabolism > Energy metabolism

Methane is metabolized principally by methanotrophs and methanogens in the global carbon cycle. Methanotrophs consume methane as the only source of carbon, while methanogens produce methane as a metabolic byproduct. Methylotrophs, which are microorganisms that can obtain energy for growth by oxidizing one-carbon compounds, such as methanol and methane, are situated between methanotrophs and methanogens. Methanogens can obtain energy for growth by converting a limited number of substrates to methane under anaerobic conditions. Three types of methanogenic pathways are known: CO2 to methane, methanol to methane, and acetate to methane. Methanogens use 2-mercaptoethanesulfonate (CoM; coenzyme M) as the terminal methyl carrier in methanogenesis and have four enzymes for CoM biosynthesis. Coenzyme B-Coenzyme M heterodisulfide reductase (Hdr), requiring for the final reaction steps of methanogenic pathway, is divided into two types: cytoplasmic HdrABC in most methanogens and membrane-bound HdrED in Methanosarcina species. In methanotrophs and methyltrophs methane is oxidized to form formaldehyde, which is at the diverging point for further oxidation to CO2 for energy source and assimilation for biosynthesis. There are three pathways that convert formaldehyde to C2 or C3 compounds: serine pathway, ribulose monophosphate pathway, and xylulose monophosphate pathway. The first two pathways are found in prokaryotes and the third is found in yeast. As a special case of methylotrophs, various amines can be used as carbon sources in trimethylamine metabolism.

Serine biosynthesis, glycerate-3P => serine (module M00020, complete in this genome):
Step 1: 3-Phospho-D-glycerate => 3-Phosphonooxypyruvate. 3-Phospho-D-glycerate + NAD+ <=> 3-Phosphonooxypyruvate + NADH + H+ (R01513, EC 1.1.1.95). Catalysed by D-3-phosphoglycerate dehydrogenase / 2-oxoglutarate reductase: serA (PF1751_v1c52450).
Step 2: 3-Phosphonooxypyruvate => O-Phospho-L-serine. O-Phospho-L-serine + 2-Oxoglutarate <=> 3-Phosphonooxypyruvate + L-Glutamate (R04173, EC 2.6.1.52). Catalysed by phosphoserine aminotransferase: serC (PF1751_v1c16120).
Step 3: O-Phospho-L-serine => L-Serine. O-Phospho-L-serine + H2O <=> L-Serine + Orthophosphate (R00582, EC 3.1.3.3). Catalysed by phosphoserine phosphatase: serB (PF1751_v1c04730); phosphoserine / homoserine phosphotransferase: thrH (PF1751_v1c41480).

Formaldehyde assimilation, serine pathway (module M00346, partly present):
Step 1: Glycine => L-Serine. 5,10-Methylenetetrahydrofolate + Glycine + H2O <=> Tetrahydrofolate + L-Serine (R00945, EC 2.1.2.1). Catalysed by glycine hydroxymethyltransferase: glyA (PF1751_v1c47520), glyA (PF1751_v1c50800).
Step 2: L-Serine => Hydroxypyruvate. Reaction R00588. No gene is listed for this step.
Step 3: Hydroxypyruvate => D-Glycerate. D-Glycerate + NAD+ <=> Hydroxypyruvate + NADH + H+ (R01388, EC 1.1.1.29). Catalysed by glycerate dehydrogenase: hprA (PF1751_v1c08850).
Step 4: D-Glycerate => 2-Phospho-D-glycerate. D-Glycerate + ATP <=> 2-Phospho-D-glycerate + ADP (R08572, EC 2.7.1.165). Catalysed by glycerate 2-kinase: ttuD (PF1751_v1c17460).
Step 5: 2-Phospho-D-glycerate <=> Phosphoenolpyruvate. 2-Phospho-D-glycerate <=> Phosphoenolpyruvate + H2O (R00658, EC 4.2.1.11). Catalysed by enolase 1/2/3: eno (PF1751_v1c12370).
Step 6: Phosphoenolpyruvate => Oxaloacetate. Orthophosphate + Oxaloacetate <=> H2O + Phosphoenolpyruvate + CO2 (R00345, EC 4.1.1.31). Catalysed by phosphoenolpyruvate carboxylase: ppc (PF1751_v1c11870).
Step 7: Oxaloacetate => (S)-Malate. Reaction R00342. No gene is listed for this step.
Step 8: (S)-Malate => L-Malyl-CoA. Reaction R01256. No gene is listed for this step.
Step 9: L-Malyl-CoA => Glyoxylate. Reaction R00473. No gene is listed for this step.
Step 10: Glyoxylate => Glycine. Reaction R00588. No gene is listed for this step.

Formaldehyde assimilation, xylulose monophosphate pathway (module M00344, partly present):
Step 1: Formaldehyde => Glycerone. Reaction R01440. No gene is listed for this step.
Step 2: Glycerone => Glycerone phosphate. Reaction R01011. No gene is listed for this step.
Step 3: Glycerone phosphate <=> D-Fructose 1,6-bisphosphate. D-Fructose 1,6-bisphosphate <=> Glycerone phosphate + D-Glyceraldehyde 3-phosphate (R01068, EC 4.1.2.13). Catalysed by fructose-bisphosphate aldolase, class II: fba (PF1751_v1c51240).
Step 4: D-Fructose 1,6-bisphosphate => D-Fructose 6-phosphate. D-Fructose 1,6-bisphosphate + H2O <=> D-Fructose 6-phosphate + Orthophosphate (R00762, EC 3.1.3.11). Catalysed by fructose-1,6-bisphosphatase I: fbp (PF1751_v1c03290).

Further reactions:
Acetyl phosphate <=> Acetyl-CoA. Acetyl-CoA + Orthophosphate <=> CoA + Acetyl phosphate (R00230, EC 2.3.1.8). Catalysed by phosphate acetyltransferase: pta (PF1751_v1c07320).
Acetate <=> Acetyl-CoA. ATP + Acetate + CoA <=> AMP + Diphosphate + Acetyl-CoA (R00235, EC 6.2.1.1). Catalysed by acetyl-CoA synthetase: PF1751_v1c20410, PF1751_v1c35610, acsA (PF1751_v1c42700), acsA (PF1751_v1c46950).
L-Serine => 5,10-Methylenetetrahydromethanopterin. L-Serine + 5,6,7,8-Tetrahydromethanopterin <=> 5,10-Methylenetetrahydromethanopterin + Glycine + H2O (R09099, EC 2.1.2.1). Catalysed by glycine hydroxymethyltransferase: glyA.
2-Phospho-D-glycerate <=> 3-Phospho-D-glycerate (R01518, EC 5.4.2.12). Catalysed by 2,3-bisphosphoglycerate-independent phosphoglycerate mutase: gpmI (PF1751_v1c03110).
Pyruvate => Phosphoenolpyruvate. ATP + Pyruvate + H2O <=> AMP + Phosphoenolpyruvate + Orthophosphate (R00199, EC 2.7.9.2). Catalysed by pyruvate, water dikinase: ppsA (PF1751_v1c41280).
Formaldehyde => Formate. Formaldehyde + NAD+ + H2O <=> Formate + NADH + H+ (R00604, EC 1.2.1.46). Catalysed by glutathione-independent formaldehyde dehydrogenase: fdhA (PF1751_v1c50740).
S-(Hydroxymethyl)glutathione => S-Formylglutathione. S-(Hydroxymethyl)glutathione + NAD+ <=> S-Formylglutathione + NADH + H+ (R06983, EC 1.1.1.284). Catalysed by S-(hydroxymethyl)glutathione dehydrogenase / alcohol dehydrogenase: PF1751_v1c12410.
S-Formylglutathione => Formate. S-Formylglutathione + H2O <=> Formate + Glutathione (R00527, EC 3.1.2.12). Catalysed by S-formylglutathione hydrolase: fghA (PF1751_v1c12420).

Modules complete in this genome:
Serine biosynthesis, glycerate-3P => serine (M00020)
